One subsystem of Path2Models BMID000000142102, a genome-scale metabolic model of Encephalitozoon hellem (strain ATCC 50504): 12 reactions and 5 genes.
The model assigns no subsystems; reactions are grouped by the KEGG pathway of their KEGG reaction, so a group may be only a fragment of its pathway. Arrows are two-way because the pipeline did not curate directions.

1. ATP:acetate adenylyltransferase, EC 6.2.1.1
   H(+) + acetate + ATP ⇌ diphosphate(3-) + acetyl AMP  (intracellular)
   Genes: EHEL_050350

2. acetyl adenylate:CoA acetyltransferase, EC 6.2.1.1
   H(+) + AMP + acetyl-CoA(4-) ⇌ CoA + acetyl AMP  (intracellular)
   Genes: EHEL_050350

3. Acetate:CoA ligase (ADP-forming), EC 6.2.1.13
   CoA + acetate + ATP ⇌ acetyl-CoA(4-) + ADP + phosphate  (intracellular)
   Genes: EHEL_050350

4. Acetyl-CoA:formate C-acetyltransferase, EC 1.97.1.4, 2.3.1.54
   CoA + pyruvate ⇌ acetyl-CoA(4-) + formate  (intracellular)
   Genes: EHEL_041090 or EHEL_091030

5. pyruvate:ferredoxin 2-oxidoreductase (CoA-acetylating), EC 1.2.7.-, 1.2.7.1
   H(+) + CO(2) + reduced ferredoxin + acetyl-CoA(4-) ⇌ CoA + oxidized ferredoxin + pyruvate  (intracellular)
   Genes: EHEL_041090 or EHEL_091030

6. pyruvate:thiamin diphosphate acetaldehydetransferase (decarboxylating), EC 1.2.4.1, 2.2.1.6, 4.1.1.1
   H(+) + H(+) + pyruvate + Thiamine diphosphate ⇌ CO(2) + 2-Hydroxyethyl-ThPP  (intracellular)
   Genes: EHEL_041090 or EHEL_091030

7. R03270, EC 1.2.4.1
   H(+) + [Dihydrolipoyllysine-residue acetyltransferase] S-acetyldihydrolipoyllysine + Thiamine diphosphate ⇌ 2-Hydroxyethyl-ThPP + Enzyme N6-(lipoyl)lysine  (intracellular)
   Genes: EHEL_041090 or EHEL_091030

8. enzyme N6-(dihydrolipoyl)lysine:NAD+ oxidoreductase, EC 1.8.1.4
   H(+) + NADH(2-) + Enzyme N6-(lipoyl)lysine ⇌ dihydrolipoylprotein + NAD(+)  (intracellular)
   Genes: EHEL_041090 or EHEL_091030

9. acetyl-CoA:enzyme N6-(dihydrolipoyl)lysine S-acetyltransferase, EC 2.3.1.12
   dihydrolipoylprotein + acetyl-CoA(4-) ⇌ CoA + [Dihydrolipoyllysine-residue acetyltransferase] S-acetyldihydrolipoyllysine  (intracellular)
   Genes: EHEL_041090 or EHEL_091030

10. ATP:pyruvate 2-O-phosphotransferase, EC 2.7.1.40
   pyruvate + ATP ⇌ H(+) + ADP + phosphoenolpyruvate  (intracellular)
   Genes: EHEL_090610 or EHEL_061520

11. NTP:pyruvate O2-phosphotransferase, EC 2.7.1.40
   pyruvate + ribonucleoside triphosphate ⇌ ribonucleoside diphosphate + phosphoenolpyruvate  (intracellular)
   Genes: EHEL_090610

12. ATP:pyruvate,water phosphotransferase, EC 2.7.9.2
   H2O + pyruvate + ATP ⇌ 2 H(+) + AMP + phosphoenolpyruvate + phosphate  (intracellular)
   Genes: EHEL_090610

Subsystem: Pyruvate metabolism